Organism: Anaerocolumna sedimenticola. Proteins placed by automatic annotation (unreviewed entries).

Sub-pathway: isopentenyl diphosphate from 1-deoxy-D-xylulose 5-phosphate
Step 1 of 6: 1-deoxy-D-xylulose-5-phosphate reductoisomerase (EC 1.1.1.267). Genes: dxr (Ana3638_18155, A0A6P1TSN2)
  2-C-methyl-D-erythritol 4-phosphate + NADP(+) = 1-deoxy-D-xylulose 5-phosphate + NADPH + H(+) [RHEA:13717]
Step 2 of 6: 2-C-methyl-D-erythritol 4-phosphate cytidylyltransferase (EC 2.7.7.60). Genes: ispD (Ana3638_03255, A0A6P1THZ0)
  2-C-methyl-D-erythritol 4-phosphate + CTP + H(+) = 4-CDP-2-C-methyl-D-erythritol + diphosphate [RHEA:13429]
Step 3 of 6: 4-(cytidine 5'-diphospho)-2-C-methyl-D-erythritol kinase (EC 2.7.1.148). Genes: ispE (Ana3638_06090, A0A6P1TKG0)
  4-CDP-2-C-methyl-D-erythritol + ATP = 4-CDP-2-C-methyl-D-erythritol 2-phosphate + ADP + H(+) [RHEA:18437]
Step 4 of 6: 2-C-methyl-D-erythritol 2,4-cyclodiphosphate synthase (EC 4.6.1.12). Genes: ispF (Ana3638_09640, A0A6P1TLJ5)
  4-CDP-2-C-methyl-D-erythritol 2-phosphate = 2-C-methyl-D-erythritol 2,4-cyclic diphosphate + CMP [RHEA:23864]
Step 5 of 6: (E)-4-hydroxy-3-methylbut-2-enyl-diphosphate synthase (flavodoxin) (EC 1.17.7.3). Genes: ispG (Ana3638_18145, A0A6P1TV04)
  (2E)-4-hydroxy-3-methylbut-2-enyl diphosphate + oxidized [flavodoxin] + H2O + 2 H(+) = 2-C-methyl-D-erythritol 2,4-cyclic diphosphate + reduced [flavodoxin] [RHEA:43604]
Step 6 of 6: 4-hydroxy-3-methylbut-2-enyl diphosphate reductase (EC 1.17.7.4). Genes: ispH (Ana3638_16560, A0A6P1TRR2)
  isopentenyl diphosphate + 2 oxidized [2Fe-2S]-[ferredoxin] + H2O = (2E)-4-hydroxy-3-methylbut-2-enyl diphosphate + 2 reduced [2Fe-2S]-[ferredoxin] + 2 H(+) [RHEA:24488]
  dimethylallyl diphosphate + 2 oxidized [2Fe-2S]-[ferredoxin] + H2O = (2E)-4-hydroxy-3-methylbut-2-enyl diphosphate + 2 reduced [2Fe-2S]-[ferredoxin] + 2 H(+) [RHEA:24825]

Pathway: isopentenyl diphosphate biosynthesis via DXP pathway (isoprenoid biosynthesis) in Anaerocolumna sedimenticola.
